Galactose metabolism - Sulfurisphaera tokodaii
KEGG pathway sto00052
Organism: Sulfurisphaera tokodaii (Prokaryotes > Archaea > Thermoproteota > Sulfurisphaera)
The steps and any description are KEGG's general ones. This genome's genes are matched to them by orthology.
Class: Metabolism > Carbohydrate metabolism

[Galactose degradation, Leloir pathway, galactose => alpha-D-glucose-1P (module M00632, partly present)]
(1) D-Galactose <=> alpha-D-Galactose (R10619, EC 5.1.3.3). Catalysed by aldose 1-epimerase: STK_10030.
(2) alpha-D-Galactose => alpha-D-Galactose 1-phosphate. Reaction R01092. No gene is listed for this step.
(3) alpha-D-Galactose 1-phosphate + UDP-glucose <=> UDP-alpha-D-galactose + D-Glucose 1-phosphate. Reaction R00955. No gene is listed for this step.
(4) UDP-alpha-D-galactose <=> UDP-glucose. UDP-glucose <=> UDP-alpha-D-galactose (R00291, EC 5.1.3.2). Catalysed by UDP-glucose 4-epimerase: galE (STK_01870).

[Further reactions]
* D-Galactonate => 2-Dehydro-3-deoxy-D-galactonate. D-Galactonate <=> 2-Dehydro-3-deoxy-D-galactonate + H2O (R03033, EC 4.2.1.140). Catalysed by gluconate/galactonate dehydratase: gnaD (STK_23660), gnaD (STK_25720).
* 2-Dehydro-3-deoxy-D-galactonate => 2-Dehydro-3-deoxy-6-phospho-D-galactonate. ATP + 2-Dehydro-3-deoxy-D-galactonate <=> ADP + 2-Dehydro-3-deoxy-6-phospho-D-galactonate (R03387, EC 2.7.1.178). Catalysed by 2-dehydro-3-deoxyglucono/galactono-kinase: kdgK (STK_24780).
* 2-Dehydro-3-deoxy-6-phospho-D-galactonate => D-Glyceraldehyde 3-phosphate. 2-Dehydro-3-deoxy-6-phospho-D-galactonate <=> Pyruvate + D-Glyceraldehyde 3-phosphate (R01064, EC 4.1.2.55). Catalysed by 2-dehydro-3-deoxy-phosphogluconate/2-dehydro-3-deoxy-6-phosphogalactonate aldolase: kdgA (STK_24790).
* D-Galactose => D-Galactono-1,5-lactone. D-Galactose + NADP+ <=> D-Galactono-1,5-lactone + NADPH + H+ (R01096, EC 1.1.1.359). Catalysed by aldose 1-dehydrogenase [NAD(P)+]: gdh (STK_17040).
* D-Galactose => D-Galactono-1,5-lactone. D-Galactose + NAD+ <=> D-Galactono-1,5-lactone + NADH + H+ (R08544, EC 1.1.1.359). Catalysed by aldose 1-dehydrogenase [NAD(P)+]: gdh.
* Lactose => alpha-D-Glucose + D-Galactose. Lactose + H2O <=> alpha-D-Glucose + D-Galactose (R01678, EC 3.2.1.23). Catalysed by beta-galactosidase: STK_07730.
* Galactan => D-Galactose. Galactan + H2O <=> D-Galactose + Galactan (R01105, EC 3.2.1.23). Catalysed by beta-galactosidase: STK_07730.
* Sucrose => D-Glucose + D-Fructose. Sucrose + H2O <=> D-Fructose + D-Glucose (R00801, EC 3.2.1.20). Catalysed by alpha-glucosidase: malA (STK_25250).
* 2-Dehydro-3-deoxy-D-galactonate => D-Glyceraldehyde. 2-Dehydro-3-deoxy-D-galactonate <=> Pyruvate + D-Glyceraldehyde (R10616, EC 4.1.2.55). Catalysed by 2-dehydro-3-deoxy-phosphogluconate/2-dehydro-3-deoxy-6-phosphogalactonate aldolase: kdgA.

[Modules complete in this genome]
* Non-phosphorylative Entner-Doudoroff pathway, gluconate/galactonate => glycerate (M00309)
* Semi-phosphorylative Entner-Doudoroff pathway, gluconate/galactonate => glycerate-3P (M00633)
